# Phenylalanine metabolism - Candidatus Planktophila sulfonica
KEGG pathway psuf00360
Organism: Candidatus Planktophila sulfonica (Prokaryotes > Bacteria > Actinomycetota > Planktophila)
Projected from a reference pathway through KEGG orthologs, so not all of it need apply to this organism.
Class: Metabolism > Amino acid metabolism

[Reactions]
* trans-Cinnamate => cis-3-(3-Carboxyethenyl)-3,5-cyclohexadiene-1,2-diol. trans-Cinnamate + Oxygen + NADH + H+ <=> cis-3-(3-Carboxyethenyl)-3,5-cyclohexadiene-1,2-diol + NAD+ (R06783, EC 1.14.12.19). Catalysed by 3-phenylpropionate/trans-cinnamate dioxygenase ferredoxin component: A1sIA56_03015.
* Phenylpropanoate => cis-3-(Carboxy-ethyl)-3,5-cyclo-hexadiene-1,2-diol. Phenylpropanoate + Oxygen + NADH + H+ <=> cis-3-(Carboxy-ethyl)-3,5-cyclo-hexadiene-1,2-diol + NAD+ (R06782, EC 1.14.12.19). Catalysed by 3-phenylpropionate/trans-cinnamate dioxygenase ferredoxin component: A1sIA56_03015.
* Phenylpyruvate <=> L-Phenylalanine. L-Phenylalanine + 2-Oxoglutarate <=> Phenylpyruvate + L-Glutamate (R00694, EC 2.6.1.1, 2.6.1.9). Catalysed by aspartate aminotransferase: A1sIA56_05680; histidinol-phosphate aminotransferase: A1sIA56_02785.
* L-Phenylalanine => 2-Phenylacetamide. L-Phenylalanine + Oxygen <=> 2-Phenylacetamide + CO2 (R00698, EC 1.11.1.21). Catalysed by catalase-peroxidase: A1sIA56_00830.
